A KEGG organism pathway
Organism: Sediminicoccus rosea (Prokaryotes > Bacteria > Alphaproteobacteria > Sediminicoccus)
Derived from the reference map by orthology, which does not show that the pathway is active here.

Reactions
* L-Methionine => S-Adenosyl-L-methionine. Orthophosphate + Diphosphate + S-Adenosyl-L-methionine <=> ATP + L-Methionine + H2O (R00177, EC 2.5.1.6). Catalysed by S-adenosylmethionine synthetase: metK (LHU95_21000).
* 3-Dehydroshikimate => 3,5-Dehydroshikimate. 3-Dehydroshikimate + NADP+ <=> 3,5-Dehydroshikimate + NADPH + H+ (R12885, EC 1.1.1.25). Catalysed by shikimate dehydrogenase: LHU95_18405.

Compounds on the reference map, across all species
S-Adenosyl-L-methionine; Acetyl-CoA; Oxaloacetate; L-Aspartate; L-Methionine; Phosphoenolpyruvate; L-Tryptophan; L-Phenylalanine; L-Tyrosine; Malonyl-CoA; Anthranilate; Agmatine; p-Coumaroyl-CoA; Chorismate; Prephenate; Caffeoyl-CoA; Geranylgeranyl diphosphate; Feruloyl-CoA; trans-Cinnamate; trans,trans-Farnesyl diphosphate; Indole; Shikimate; Coniferyl alcohol; Squalene; Bergaptol; Xanthotoxol; (S)-2,3-Epoxysqualene; 1-O-Galloyl-beta-D-glucose; 3-(2-Hydroxyphenyl)propanoate; Gallate; Scopolin; Bergapten; Scopoletin; trans-2-Hydroxycinnamate; Xanthotoxin; Isopimpinellin; Dihydrocoumarin; 3-Dehydroshikimate; 5-Hydroxyxanthotoxin; Indoleglycerol phosphate; p-Coumaroylagmatine; Pentagalloylglucose; DIMBOA-glucoside; trans-beta-D-Glucosyl-2-hydroxycinnamate; Nicotianamine; (+)-Pinoresinol; cis-2-Hydroxycinnamate; cis-beta-D-Glucosyl-2-hydroxycinnamate; Coumarin; Zeaxanthin; Dronabinol; Cannabidiol; Gramine; Hordatine A; Hordatine B; Crocetin; Crocin; beta-Amyrin; Echinocystic acid; Ginsenoside Rg1; Quillaic acid; Angelicin; Esculetin; Fraxetin; Marmesin; Psoralen; Scoparone; Umbelliferone; Deoxypodophyllotoxin; Dihydroanhydropodorhizol; Lariciresinol; Matairesinol; Cannabidiolic acid; Podophyllotoxin; 3-Hydroxyindolin-2-one; Indolin-2-one; 2'-Deoxymugineic acid; 3''-Deamino-3''-oxonicotianamine; Mugineic acid; 3-Epihydroxymugineic acid; 3-Epihydroxy-2'-deoxymugineic acid; HBOA; DIBOA; DIBOA-glucoside; Picrocrocin; Safranal; Oleanolic acid; trans-Crocetin (beta-D-glucosyl) (beta-D-gentibiosyl) ester; TRIBOA-glucoside; Isoscopoletin; Osthenol; Demethylsuberosin; Secoisolariciresinol; Feruloylagmatine; (+)-Columbianetin; Crocetin dialdehyde; (3S)-3-Hydroxycyclocitral; Dammarenediol-II; beta-D-Glucosyl crocetin; Bis(beta-D-glucosyl) crocetin; beta-D-Gentiobiosyl crocetin; Cannabigerolate; 3,5,7-Trioxododecanoyl-CoA; 2,4-Dihydroxy-6-pentylbenzoate; (-)-Lariciresinol; (-)-Pinoresinol; (+)-Secoisolariciresinol; Ginsenoside Rb1; Protopanaxadiol; Protopanaxatriol; Ginsenoside Rd; Ginsenoside Rg3; Ginsenoside F2; Ginsenoside F1; beta-Citraurin; Bursehernin; (-)-5'-Demethylyatein; Pluviatolide; 6-Hydroxyferuloyl-CoA; 3-(Aminomethyl)indole; (1H-Indol-3-yl)-N-methylmethanamine; Delta9-Tetrahydrocannabinolate; Sideretin; 2,4-Dihydroxycinnamoyl-CoA; Ginsenoside C-K; (20S)-Ginsenoside Rh2; Ginsenoside Rh1; Bergamottin; Epoxybergamottin; 6',7'-Dihydroxybergamottin; 3,5-Dehydroshikimate; 5,8-Dihydroxypsoralen; 8-Hydroxybergapten; 6,7,8-Trihydroxycoumarin; Quillaic acid 3-O-beta-D-glucuronide; Quillaic acid 3-O-beta-D-galactosyl-1,2-beta-D-glucuronide; Quillaic acid 3-O-beta-D-xylosyl-1,3-(beta-D-galactosyl-1,2)-beta-D-glucuronide; Quillaic acid 3-O-alpha-L-rhamnosyl-1,3-(beta-D-galactosyl-1,2)-beta-D-glucuronide; Quillaic acid 3-O-beta-D-xylosyl-1,3-(beta-D-galactosyl-1,2)-beta-D-glucuronide-28-O-beta-D-fucoside; Quillaic acid 3-O-alpha-L-rhamnosyl-1,3-(beta-D-galactosyl-1,2)-beta-D-glucuronide-28-O-beta-D-fucoside; Quillaic acid 3-O-beta-D-xylosyl-1,3-(beta-D-galactosyl-1,2)-beta-D-glucuronide-28-O-alpha-L-rhamnosyl-1,2-beta-D-fucoside; Quillaic acid 3-O-alpha-L-rhamnosyl-1,3-(beta-D-galactosyl-1,2)-beta-D-glucuronide-28-O-alpha-L-rhamnosyl-1,2-beta-D-fucoside; Quillaic acid 3-O-beta-D-xylosyl-1,3-(beta-D-galactosyl-1,2)-beta-D-glucuronide-28-O-beta-D-xylosyl-1,4-alpha-L-rhamnosyl-1,2-beta-D-fucoside; Quillaic acid 3-O-alpha-L-rhamnosyl-1,3-(beta-D-galactosyl-1,2)-beta-D-glucuronide-28-O-beta-D-xylosyl-1,4-alpha-L-rhamnosyl-1,2-beta-D-fucoside; Quillaic acid 3-O-beta-D-xylosyl-1,3-(beta-D-galactosyl-1,2)-beta-D-glucuronide-28-O-beta-D-xylosyl-1,3-beta-D-xylosyl-1,4-alpha-L-rhamnosyl-1,2-beta-D-fucoside; Quillaic acid 3-O-alpha-L-rhamnosyl-1,3-(beta-D-galactosyl-1,2)-beta-D-glucuronide-28-O-beta-D-xylosyl-1,3-beta-D-xylosyl-1,4-alpha-L-rhamnosyl-1,2-beta-D-fucoside; Quillaic acid 3-O-beta-D-xylosyl-1,3-(beta-D-galactosyl-1,2)-beta-D-glucuronide-28-O-beta-D-apiosyl-1,3-beta-D-xylosyl-1,4-alpha-L-rhamnosyl-1,2-beta-D-fucoside; Quillaic acid 3-O-alpha-L-rhamnosyl-1,3-(beta-D-galactosyl-1,2)-beta-D-glucuronide-28-O-beta-D-apiosyl-1,3-beta-D-xylosyl-1,4-alpha-L-rhamnosyl-1,2-beta-D-fucoside; Quillaic acid 3-O-beta-D-xylosyl-1,3-(beta-D-galactosyl-1,2)-beta-D-glucuronide 28-O-beta-D-apiosyl-1,3-beta-D-xylosyl-1,4-(beta-D-glucosyl-1,3)-alpha-L-rhamnosyl-1,2-(alpha-L-rhamnosyl-1,3)-4-O-acetyl-beta-D-fucoside

Name of this pathway: Biosynthesis of various plant secondary metabolites - Sediminicoccus rosea
KEGG pathway srf00999
Class: Metabolism > Biosynthesis of other secondary metabolites

Related pathways
* Glycolysis / Gluconeogenesis; Citrate cycle (TCA cycle); Cysteine and methionine metabolism; Phenylalanine, tyrosine and tryptophan biosynthesis; Terpenoid backbone biosynthesis
